Amino acid metabolism > biosynthesis > aspartate family > aspartate-derived amino acids > isoleucine > acetolactate synthase complex > regulatory subunit
Carica papaya, MapMan bin assignment (PLAZA 5.0)

Identifier: 4.1.2.2.8.3.2
Parent bin: Amino acid metabolism > biosynthesis > aspartate family > aspartate-derived amino acids > isoleucine > acetolactate synthase complex

Genes assigned to this bin (1):
- Cpa.g.sc250.14
